Organism: Streptococcus varani. Proteins placed by automatic annotation (unreviewed entries).

Sub-pathway: GMP from XMP (L-Gln route)
Step 1 of 1: GMP synthase (glutamine-hydrolyzing) (EC 6.3.5.2). Genes: guaA (BN1356_00746, A0A0E4H3W8)
  XMP + L-glutamine + ATP + H2O = GMP + L-glutamate + AMP + diphosphate + 2 H(+) [RHEA:11680]

Pathway: GMP biosynthesis (purine metabolism) in Streptococcus varani.
